# Photosynthesis > photophosphorylation > chlororespiration > NADH dehydrogenase-like (NDH) complex > subcomplex B > component PnsB2/NDF2

Organism: Calamus simplicifolius
Source: MapMan bin assignment (PLAZA 5.0)

Genes assigned to this bin (1):
- CALSI_Maker00019699

Identifier: 1.1.8.1.3.2
Parent bin: Photosynthesis > photophosphorylation > chlororespiration > NADH dehydrogenase-like (NDH) complex > subcomplex B
